# Protein modification > phosphorylation > TKL protein kinase superfamily > LRR-XIII protein kinase families

Organism: Oryza sativa ssp. indica
Source: MapMan bin assignment (PLAZA 5.0)

Protein modification > phosphorylation > TKL protein kinase superfamily > LRR-XIII protein kinase families > protein kinase (LRR-XIIIa) (3):
- OsR498G0100545400.01
- OsR498G1222177600.01
- OsR498G0305638100.01

Protein modification > phosphorylation > TKL protein kinase superfamily > LRR-XIII protein kinase families > protein kinase (LRR-XIIIb) (2):
- OsR498G0611562900.01
- OsR498G0204869500.01

Identifier: 18.4.1.13
Parent bin: Protein modification > phosphorylation > TKL protein kinase superfamily
Child terms with annotated genes: Protein modification > phosphorylation > TKL protein kinase superfamily > LRR-XIII protein kinase families > protein kinase (LRR-XIIIa) (3); Protein modification > phosphorylation > TKL protein kinase superfamily > LRR-XIII protein kinase families > protein kinase (LRR-XIIIb) (2)
